Drug metabolism in Haemonchus contortus (part 4 of 4)
Subsystem of Haecon_GEMv03 (haecon-GEM), a genome-scale metabolic model of Haemonchus contortus. It holds 531 reactions and 30 genes.

401. efflux of AM19-cyclosporine into hepatic vein (MAR12524)
   AM19 (cyclosporine) [cytosol] <-> AM19 (cyclosporine) [extracellular]
   Evidence: PMID 8361996, 8595701, 3276417, 1788988
   Note: https://link.springer.com/chapter/10.1007/978-1-4419-0840-7_2

402. oxidation of AM9 to AM19 (cyclosporine) in hepatocytes (MAR12475)
   H+ + NADPH + O2 + AM9 (cyclosporine) -> H2O + NADP+ + AM19 (cyclosporine)  (endoplasmic reticulum)
   Evidence: PMID 8361996, 2568911, 10503812

403. demethylation of AM1A to AM1A4N in hepatocytes (MAR12477)
   H+ + SAH + AM1A (cyclosporine) -> SAM + AM1A4N (cyclosporine)  (cytosol)
   Evidence: PMID 8361996, 2568911, 10503812

404. efflux of AM1A4N-cyclosporine into bile (MAR12478)
   ATP [cytosol] + H2O [cytosol] + AM1A4N (cyclosporine) [cytosol] -> ADP [cytosol] + H+ [cytosol] + Pi [cytosol] + AM1A4N (cyclosporine) [extracellular]
   Evidence: PMID 1788988, 8361996, 8595701, 3276417
   Note: https://link.springer.com/chapter/10.1007/978-1-4419-0840-7_2

405. oxidation of AM1c to AM1Ac in hepatocytes (alternative mechanism) (MAR12479)
   O2 + AM1c (cyclosporine) -> H+ + H2O + AM1Ac (cyclosporine)  (endoplasmic reticulum)
   Evidence: PMID 8595701, 8361996

406. formation of AM1A-cyclosporine in hepatocytes (MAR12481)
   NADPH + O2 + AM1AL (cyclosporine) -> H2O + NADP+ + AM1A (cyclosporine)  (endoplasmic reticulum)
   Evidence: PMID 8361996, 2568911, 10503812

407. AM1ACSitr (MAR12930)
   AM1A (cyclosporine) [endoplasmic reticulum] <-> AM1A (cyclosporine) [cytosol]

408. efflux of AM1A-cyclosporine into bile (MAR12482)
   ATP [cytosol] + H2O [cytosol] + AM1A (cyclosporine) [cytosol] -> ADP [cytosol] + H+ [cytosol] + Pi [cytosol] + AM1A (cyclosporine) [extracellular]
   Evidence: PMID 8361996, 8595701, 3276417, 1788988
   Note: https://link.springer.com/chapter/10.1007/978-1-4419-0840-7_2

409. efflux of AM1A (cyclosporine) into portal blood (MAR12483)
   AM1A (cyclosporine) [cytosol] <-> AM1A (cyclosporine) [extracellular]
   Evidence: PMID 8849485, 1389941, 8361996, 8595701

410. formation of AM1AL-cyclosporine in hepatocytes (MAR12484)
   NADP+ + AM1 (cyclosporine) -> H+ + NADPH + AM1AL (cyclosporine)  (cytosol)
   Evidence: PMID 8361996, 2568911, 10503812

411. efflux of AM1AL-cyclosporine into bile (MAR12485)
   ATP [cytosol] + H2O [cytosol] + AM1AL (cyclosporine) [cytosol] -> ADP [cytosol] + H+ [cytosol] + Pi [cytosol] + AM1AL (cyclosporine) [extracellular]
   Evidence: PMID 1788988, 8361996, 8595701, 3276417
   Note: https://link.springer.com/chapter/10.1007/978-1-4419-0840-7_2

412. efflux of AM1AL (cyclosporine) into portal blood (MAR12486)
   AM1AL (cyclosporine) [cytosol] <-> AM1AL (cyclosporine) [extracellular]
   Evidence: PMID 8849485, 1389941, 8361996, 8595701

413. AM1ALCSitr (MAR12931)
   AM1AL (cyclosporine) [cytosol] <-> AM1AL (cyclosporine) [endoplasmic reticulum]

414. demethylation of AM1c9 to AM1c4N9 in hepatocytes (alternative mechanism) (MAR12487)
   H+ + SAH + AM1c9 (cyclosporine) -> SAM + AM1c4N9 (cyclosporine)  (cytosol)
   Evidence: PMID 8595701, 8361996

415. efflux of AM1c4N9-cyclosporine into bile (MAR12488)
   ATP [cytosol] + H2O [cytosol] + AM1c4N9 (cyclosporine) [cytosol] -> ADP [cytosol] + H+ [cytosol] + Pi [cytosol] + AM1c4N9 (cyclosporine) [extracellular]
   Evidence: PMID 1788988, 8361996, 8595701, 3276417
   Note: https://link.springer.com/chapter/10.1007/978-1-4419-0840-7_2

416. oxidation of AM1c to AM1c9 in hepatocytes (alternative mechanism) (MAR12489)
   H+ + NADPH + O2 + AM1c (cyclosporine) -> H2O + NADP+ + AM1c9 (cyclosporine)  (endoplasmic reticulum)
   Evidence: PMID 8595701, 8361996

417. AM1C9CSitr (MAR12932)
   AM1c9 (cyclosporine) [endoplasmic reticulum] <-> AM1c9 (cyclosporine) [cytosol]

418. efflux of AM1c9-cyclosporine into bile (MAR12490)
   ATP [cytosol] + H2O [cytosol] + AM1c9 (cyclosporine) [cytosol] -> ADP [cytosol] + H+ [cytosol] + Pi [cytosol] + AM1c9 (cyclosporine) [extracellular]
   Evidence: PMID 8361996, 8595701, 3276417, 1788988
   Note: https://link.springer.com/chapter/10.1007/978-1-4419-0840-7_2

419. efflux of AM1c9-cyclosporine into hepatic vein (MAR12491)
   AM1c9 (cyclosporine) [cytosol] <-> AM1c9 (cyclosporine) [extracellular]
   Evidence: PMID 8361996, 8595701, 3276417, 1788988
   Note: https://link.springer.com/chapter/10.1007/978-1-4419-0840-7_2

420. oxidation of cyclosporine to AM1c in hepatocytes (MAR12492)
   H+ + NADPH + O2 + cyclosporine -> H2O + NADP+ + AM1c (cyclosporine)  (endoplasmic reticulum)
   Evidence: PMID 8361996, 2568911, 10503812

421. glucuronidation of AM1c in hepatocytes (MAR12495)
   UDP-glucuronate + AM1c (cyclosporine) -> H+ + UDP + AM1c-glucuronide (cyclosporine)  (endoplasmic reticulum)
   Evidence: PMID 8361996

422. AM1CCSitr (MAR13015)
   AM1c (cyclosporine) [endoplasmic reticulum] <-> AM1c (cyclosporine) [cytosol]

423. efflux of AM1c-cyclosporine into bile (MAR12493)
   ATP [cytosol] + H2O [cytosol] + AM1c (cyclosporine) [cytosol] -> ADP [cytosol] + H+ [cytosol] + Pi [cytosol] + AM1c (cyclosporine) [extracellular]
   Evidence: PMID 8361996, 8595701, 3276417, 1788988
   Note: https://link.springer.com/chapter/10.1007/978-1-4419-0840-7_2

424. efflux of AM1c-cyclosporine into hepatic vein (MAR12494)
   AM1c (cyclosporine) [cytosol] <-> AM1c (cyclosporine) [extracellular]
   Evidence: PMID 8361996, 8595701, 3276417, 1788988
   Note: https://link.springer.com/chapter/10.1007/978-1-4419-0840-7_2

425. oxidation of cyclosporine to AM1 in hepatocytes (MAR12497), EC 1.14.13.-, 1.14.14.1
   H+ + NADPH + O2 + cyclosporine -> H2O + NADP+ + AM1 (cyclosporine)  (endoplasmic reticulum)
   Genes: V3C99_008127
   Evidence: PMID 8361996, 2568911, 10503812

426. AM1CSAitr (MAR13024)
   AM1 (cyclosporine) [endoplasmic reticulum] <-> AM1 (cyclosporine) [cytosol]

427. efflux of AM1 (cyclosporine) into portal blood (MAR12498)
   AM1 (cyclosporine) [cytosol] <-> AM1 (cyclosporine) [extracellular]
   Evidence: PMID 8849485, 1389941, 8361996, 8595701

428. efflux of AM1-cyclosporine into bile (MAR12525)
   ATP [cytosol] + H2O [cytosol] + AM1 (cyclosporine) [cytosol] -> ADP [cytosol] + H+ [cytosol] + Pi [cytosol] + AM1 (cyclosporine) [extracellular]
   Evidence: PMID 8361996, 8595701, 3276417, 1788988
   Note: https://link.springer.com/chapter/10.1007/978-1-4419-0840-7_2

429. demethylation of AM9 to AM4N9 in hepatocytes (MAR12499)
   H+ + SAH + AM9 (cyclosporine) -> SAM + AM4N9 (cyclosporine)  (cytosol)
   Evidence: PMID 8361996, 2568911, 10503812

430. efflux of AM4N9-cyclosporine into hepatic vein (MAR12501)
   AM4N9 (cyclosporine) [cytosol] <-> AM4N9 (cyclosporine) [extracellular]
   Evidence: PMID 8361996, 8595701, 3276417, 1788988
   Note: https://link.springer.com/chapter/10.1007/978-1-4419-0840-7_2

431. efflux of AM4N9-cyclosporine into bile (MAR12502)
   ATP [cytosol] + H2O [cytosol] + AM4N9 (cyclosporine) [cytosol] -> ADP [cytosol] + H+ [cytosol] + Pi [cytosol] + AM4N9 (cyclosporine) [extracellular]
   Evidence: PMID 8361996, 8595701, 3276417, 1788988
   Note: https://link.springer.com/chapter/10.1007/978-1-4419-0840-7_2

432. AM4N9CSitr (MAR12934)
   AM4N9 (cyclosporine) [endoplasmic reticulum] <-> AM4N9 (cyclosporine) [cytosol]

433. oxidation of AM4N to AM4N9 in hepatocytes (MAR12500)
   H+ + NADPH + O2 + AM4N (cyclosporine) -> H2O + NADP+ + AM4N9 (cyclosporine)  (endoplasmic reticulum)
   Evidence: PMID 8361996, 2568911, 10503812

434. demethylation of cyclosporine to AM4N in hepatocytes (MAR12503)
   H+ + SAH + cyclosporine -> SAM + AM4N (cyclosporine)  (cytosol)
   Evidence: PMID 8361996, 2568911, 10503812

435. efflux of AM4N-cyclosporine into bile (MAR12504)
   ATP [cytosol] + H2O [cytosol] + AM4N (cyclosporine) [cytosol] -> ADP [cytosol] + H+ [cytosol] + Pi [cytosol] + AM4N (cyclosporine) [extracellular]
   Evidence: PMID 8361996, 8595701, 3276417, 1788988
   Note: https://link.springer.com/chapter/10.1007/978-1-4419-0840-7_2

436. efflux of AM4N (cyclosporine) into portal blood (MAR12505)
   AM4N (cyclosporine) [cytosol] <-> AM4N (cyclosporine) [extracellular]
   Evidence: PMID 8849485, 1389941, 8361996, 8595701

437. AM4NCSitr (MAR12935)
   AM4N (cyclosporine) [cytosol] <-> AM4N (cyclosporine) [endoplasmic reticulum]

438. oxidation of cyclosporine to AM9 in hepatocytes (MAR12506), EC 1.14.13.-, 1.14.14.1
   H+ + NADPH + O2 + cyclosporine -> H2O + NADP+ + AM9 (cyclosporine)  (endoplasmic reticulum)
   Genes: V3C99_008127
   Evidence: PMID 8361996, 2568911, 10503812

439. AM9CSAitr (MAR13025)
   AM9 (cyclosporine) [endoplasmic reticulum] <-> AM9 (cyclosporine) [cytosol]

440. efflux of AM9-cyclosporine into bile (MAR12507)
   ATP [cytosol] + H2O [cytosol] + AM9 (cyclosporine) [cytosol] -> ADP [cytosol] + H+ [cytosol] + Pi [cytosol] + AM9 (cyclosporine) [extracellular]
   Evidence: PMID 8361996, 8595701, 3276417, 1788988
   Note: https://link.springer.com/chapter/10.1007/978-1-4419-0840-7_2

441. efflux of AM9 (cyclosporine) into portal blood (MAR12508)
   AM9 (cyclosporine) [cytosol] <-> AM9 (cyclosporine) [extracellular]
   Evidence: PMID 8849485, 1389941, 8361996, 8595701

442. conversion of lactone to acid form of atorvastatin in hepatocytes (MAR12511), EC 3.1.1.2
   H2O + atorvastatin-lactone -> H+ + atorvastatin-acid  (cytosol)
   Genes: V3C99_006365 or V3C99_006366
   Evidence: PMID 11038166, 14531725, 11950779

443. passive diffusion of atorvastatin into enterocytes (MAR12513)
   atorvastatin-acid [extracellular] <-> atorvastatin-acid [cytosol]
   Evidence: PMID 21710988, 14531725

444. efflux of atorvastatin acid by P-gp from the enterocytes into lumen (MAR12514), EC 3.6.3.44
   ATP [cytosol] + H2O [cytosol] + atorvastatin-acid [cytosol] -> ADP [cytosol] + H+ [cytosol] + Pi [cytosol] + atorvastatin-acid [extracellular]
   Genes: V3C99_006669 or V3C99_010198
   Evidence: PMID 10751037, 15616150

445. lactonization of atorvastatin in hepatocytes (MAR12520)
   ATP + atorvastatin-acid -> AMP + PPi + atorvastatin-lactone  (cytosol)
   Evidence: PMID 11038166, 14531725, 11950779

446. passive diffusion of atorvastatin lactone into hepatocytes (MAR12522)
   atorvastatin-lactone [extracellular] <-> atorvastatin-lactone [cytosol]
   Evidence: PMID 21710988, 14531725

447. efflux of atorvastatin lactone by P-gp from the enterocytes into lumen (MAR12523), EC 3.6.3.44
   ATP [cytosol] + H2O [cytosol] + atorvastatin-lactone [cytosol] -> ADP [cytosol] + H+ [cytosol] + Pi [cytosol] + atorvastatin-lactone [extracellular]
   Genes: V3C99_006669 or V3C99_010198
   Evidence: PMID 15616150

448. ATVLACitr (MAR13010)
   atorvastatin-lactone [cytosol] <-> atorvastatin-lactone [endoplasmic reticulum]

449. glucuronidation of atorvastatin lactone to atorvastain lactone ether glucuronide (G3) in hepatocytes (MAR12517), EC 2.4.1.17
   UDP-glucuronate + atorvastatin-lactone -> H+ + UDP + atorvastatin-lactone-ether-glucuronide / G3  (endoplasmic reticulum)
   Genes: V3C99_007068 or V3C99_007069 or V3C99_007540 or V3C99_012650 or V3C99_012940 or V3C99_012941
   Evidence: PMID 17470524

450. spontaneous conversion of atorvastain lactone ether glucuronide (G3) to atorvastatin-lactone in hepatocytes (MAR12521)
   H2O + atorvastatin-lactone-ether-glucuronide / G3 -> glucuronate + atorvastatin-lactone  (endoplasmic reticulum)
   Evidence: PMID 17470524

451. ATVACIDitr (MAR13009)
   atorvastatin-acid [cytosol] <-> atorvastatin-acid [endoplasmic reticulum]

452. glucuronidation of atorvastatin to atorvastatin acyl glucuronide (G2) in hepatocytes (MAR12515), EC 2.4.1.17
   UDP-glucuronate + atorvastatin-acid -> UDP + atorvastatin-acyl-glucuronide / G2  (endoplasmic reticulum)
   Genes: V3C99_007068 or V3C99_007069 or V3C99_007540 or V3C99_012650 or V3C99_012940 or V3C99_012941
   Evidence: PMID 17470524

453. spontaneous conversion of glucuronide (G2) to lactone form of atorvastatin (MAR12519)
   atorvastatin-acyl-glucuronide / G2 -> glucuronate + atorvastatin-lactone  (endoplasmic reticulum)
   Evidence: PMID 17470524

454. glucuronidation of atorvastatin to atorvastatin ether glucuronide (G1) in hepatocytes (MAR12516), EC 2.4.1.17
   2 UDP-glucuronate + atorvastatin-acid -> 2 H+ + 2 UDP + atorvastatin-ether-glucuronide -G1  (endoplasmic reticulum)
   Genes: V3C99_007068 or V3C99_007069 or V3C99_007540 or V3C99_012650
   Evidence: PMID 17470524

455. spontaneous conversion of atorvastatin ether glucuronide (G1) to atorvastatin-acid (MAR12512)
   2 H2O + atorvastatin-ether-glucuronide -G1 -> 2 glucuronate + atorvastatin-acid  (endoplasmic reticulum)
   Evidence: PMID 17470524

456. hydroxylation of cerivastatin-M1 to M24 in hepatocytes (MAR12533), EC 1.14.14.1, 1.14.13.-
   H+ + NADPH + O2 + cerivastatin-M1 -> H2O + NADP+ + cerivastatin-M24  (endoplasmic reticulum)
   Genes: V3C99_008127
   Evidence: PMID 10976657, 12433802, 9172950, 20739906, 9804052, 11129127

457. CRVSM24itr (MAR12941)
   cerivastatin-M24 [endoplasmic reticulum] <-> cerivastatin-M24 [cytosol]

458. exit of cerivastatin-M24 into hepatic vein (MAR12548)
   cerivastatin-M24 [cytosol] <-> cerivastatin-M24 [extracellular]
   Evidence: PMID 10976657

459. exit of cerivastatin-M1 into hepatic vein (MAR12534)
   cerivastatin-M1 [cytosol] <-> cerivastatin-M1 [extracellular]
   Evidence: PMID 10976657

460. demethylation of cerivastatin-M23 to M24 in hepatocytes (MAR12535), EC 1.14.14.1, 1.14.13.-
   2 H+ + NADPH + O2 + SAH + cerivastatin-M23 -> H2O2 + NADP+ + SAM + cerivastatin-M24  (endoplasmic reticulum)
   Genes: V3C99_008127
   Evidence: PMID 10976657, 12433802, 9172950, 20739906, 9804052, 11129127

461. cerivastatin uptake by hepatocytes by active transport (MAR12536)
   ATP [cytosol] + H2O [cytosol] + cerivastatin [extracellular] -> ADP [cytosol] + H+ [cytosol] + Pi [cytosol] + cerivastatin [cytosol]
   Evidence: PMID 10976657

462. efflux of cerivastatin by P-gp or BCRP from the enterocytes into lumen (MAR12537), EC 3.6.3.44
   ATP [cytosol] + H2O [cytosol] + cerivastatin [cytosol] -> ADP [cytosol] + H+ [cytosol] + Pi [cytosol] + cerivastatin [extracellular]
   Genes: V3C99_006669 or V3C99_010198
   Evidence: PMID 20103563

463. cerivastatin uptake by enterocytes (MAR12550)
   cerivastatin [extracellular] <-> cerivastatin [cytosol]
   Evidence: PMID 10976657

464. CRVSitr (MAR12939)
   cerivastatin [cytosol] <-> cerivastatin [endoplasmic reticulum]

465. demethylation of cerivastatin to M1 in hepatocytes (MAR12539), EC 1.14.14.1, 1.14.13.-
   2 H+ + NADPH + O2 + SAH + cerivastatin -> H2O2 + NADP+ + SAM + cerivastatin-M1  (endoplasmic reticulum)
   Genes: V3C99_008127
   Evidence: PMID 12433802, 9172950, 10976657, 20739906, 9804052, 11129127

466. glucuronidation of cerivastatin-M1 (MAR12557), EC 2.4.1.17
   UDP-glucuronate + cerivastatin-M1 -> H+ + UDP + cerivastatin-M1-glucuronide  (endoplasmic reticulum)
   Genes: V3C99_007068 or V3C99_007540
   Evidence: PMID 9172950, 11950779, 15801541

467. beta-glucuronidase of cerivastatin-M1-glucuronide to M1 form (MAR12540), EC 3.2.1.31
   H2O + cerivastatin-M1-glucuronide -> glucuronate + cerivastatin-M1  (endoplasmic reticulum)
   Genes: V3C99_003803
   Evidence: PMID 9172950, 11950779, 15801541

468. spontaneous conversion of glucuronide to cerivastatin-M22 in hepatocytes (MAR12542)
   SAM + cerivastatin-M1-glucuronide -> glucuronate + H+ + SAH + cerivastatin-M22  (endoplasmic reticulum)
   Evidence: PMID 9172950, 11950779, 15801541

469. CRVSM22itr (MAR12940)
   cerivastatin-M22 [endoplasmic reticulum] <-> cerivastatin-M22 [cytosol]

470. de-lactonization of cerivastatin-M22 to cerivastatin-M1 in hepatocytes (MAR12538)
   H+ + H2O + SAH + cerivastatin-M22 -> SAM + cerivastatin-M1  (cytosol)
   Evidence: PMID 9172950, 11950779, 15801541

471. beta-glucuronidase of cerivastatin-M23-glucuronide to M23 form (MAR12544), EC 3.2.1.31
   H2O + cerivastatin-M23-glucuronide -> glucuronate + cerivastatin-M23  (endoplasmic reticulum)
   Genes: V3C99_003803
   Evidence: PMID 9172950, 11950779, 15801541

472. glucuronidation of cerivastatin-M23 (MAR12558), EC 2.4.1.17
   UDP-glucuronate + cerivastatin-M23 -> H+ + UDP + cerivastatin-M23-glucuronide  (endoplasmic reticulum)
   Genes: V3C99_007068 or V3C99_007540
   Evidence: PMID 9172950, 11950779, 15801541

473. spontaneous conversion of glucuronide to cerivastatin-M31 in hepatocytes (MAR12549)
   SAM + cerivastatin-M23-glucuronide -> glucuronate + H+ + SAH + cerivastatin-M31  (endoplasmic reticulum)
   Evidence: PMID 9172950, 11950779, 15801541

474. uptake of cyclosporine by the enterocytes (MAR12555)
   cyclosporine [extracellular] <-> cyclosporine [cytosol]
   Evidence: PMID 1540489

475. efflux of cyclosporine by P-gp from the enterocytes into lumen (MAR12556), EC 3.6.3.44
   ATP [cytosol] + H2O [cytosol] + cyclosporine [cytosol] -> ADP [cytosol] + H+ [cytosol] + Pi [cytosol] + cyclosporine [extracellular]
   Genes: V3C99_006669 or V3C99_010198
   Evidence: PMID 20103563

476. CSAitr (MAR12943)
   cyclosporine [cytosol] <-> cyclosporine [endoplasmic reticulum]

477. excretion of dehydro-gliclazide into bile (MAR12566)
   ATP [cytosol] + H2O [cytosol] + dehydro-gliclazide [cytosol] -> ADP [cytosol] + H+ [cytosol] + Pi [cytosol] + dehydro-gliclazide [extracellular]
   Evidence: PMID 1794262

478. excretion of dehydro-gliclazide into hepatic vein (MAR12568)
   dehydro-gliclazide [cytosol] <-> dehydro-gliclazide [extracellular]
   Evidence: PMID 8825191

479. dehydrogenation of gliclazide to dehydro-gliclazide in hepatocytes (MAR12567)
   NADP+ + Gliclazide -> H+ + NADPH + dehydro-gliclazide  (cytosol)
   Evidence: PMID 8825191

480. oxidation of pravastatin to desacyl pravastatin in hepatocytes (MAR12569), EC 1.14.13.-
   6 H+ + NADPH + 5 SAH + pravastatin -> 2 H2O + NADP+ + 5 SAM + desacyl dehydro-pravastatin  (endoplasmic reticulum)
   Genes: V3C99_008127
   Evidence: PMID 9929499, 1680649, 9804052, 11192474

481. DSPVSitr (MAR12946)
   desacyl dehydro-pravastatin [endoplasmic reticulum] <-> desacyl dehydro-pravastatin [cytosol]

482. efflux of desacyl dehydro-pravastatin into bile (MAR12570)
   ATP [cytosol] + H2O [cytosol] + desacyl dehydro-pravastatin [cytosol] -> ADP [cytosol] + H+ [cytosol] + Pi [cytosol] + desacyl dehydro-pravastatin [extracellular]
   Genes: V3C99_006669 or V3C99_010198
   Evidence: PMID 16714062, 17177112

483. exit of desacyl dehydro-pravastatin into hepatic vein (MAR12571)
   desacyl dehydro-pravastatin [cytosol] <-> desacyl dehydro-pravastatin [extracellular]
   Evidence: PMID 1680649, 11192473, 9804052, 16714062, 18563955

484. formation of epoxy derivative of tacrolimus in hepatocytes (MAR12572)
   3 H+ + O2 + 3 SAH + Tacrolimus -> 3 SAM + 31-O-Desmethyl,19-Hydroxy,37, 39-Epoxy-tacrolimus  (endoplasmic reticulum)
   Evidence: PMID 12190331, 7536652, 17965516, 16501005

485. excretion of gliclazide into bile (MAR12730)
   ATP [cytosol] + H2O [cytosol] + Gliclazide [cytosol] -> ADP [cytosol] + H+ [cytosol] + Pi [cytosol] + Gliclazide [extracellular]
   Evidence: PMID 1794262

486. uptake of gliclazide into enterocytes (MAR12731)
   Gliclazide [extracellular] <-> Gliclazide [cytosol]
   Evidence: PMID 18844675, 1794262

487. GLZitr (MAR12953)
   Gliclazide [cytosol] <-> Gliclazide [endoplasmic reticulum]

488. reconversion of open acid form to lactone form of lovastatin (MAR12774)
   ATP + lovastatin-hydroxyacid form -> AMP + PPi + lovastatin lactone form  (cytosol)
   Evidence: PMID 11560866, 7905377, 11950779

489. conversion of pro-durg lovastatin to active hydroxyacid form in hepatocytes (MAR12775), EC 3.1.1.2
   H2O + lovastatin lactone form -> H+ + lovastatin-hydroxyacid form  (cytosol)
   Genes: V3C99_006365 or V3C99_006366
   Evidence: PMID 9929499, 15772423, 1929403

490. efflux of lovastatin acid by P-gp from the enterocytes into lumen (MAR12776), EC 3.6.3.44
   ATP [cytosol] + H2O [cytosol] + lovastatin-hydroxyacid form [cytosol] -> ADP [cytosol] + H+ [cytosol] + Pi [cytosol] + lovastatin-hydroxyacid form [extracellular]
   Genes: V3C99_006669 or V3C99_010198
   Evidence: PMID 20103563

491. LVSTACIDitr (MAR12967)
   lovastatin-hydroxyacid form [cytosol] <-> lovastatin-hydroxyacid form [endoplasmic reticulum]

492. hydroxylation of lovastatin-hydroxyacid form to 6-beta-hydroxy-lovastatin-acid form (MAR12777), EC 1.14.13.-, 1.14.14.1
   H+ + NADPH + O2 + lovastatin-hydroxyacid form -> H2O + NADP+ + 6'-beta-hydroxy-lovastatin-acid form  (endoplasmic reticulum)
   Genes: V3C99_008127
   Evidence: PMID 15998357

493. hydroxylation of lovastatin-hydroxyacid form to 6-beta-hydroxy-lovastatin-acid form (MAR12778), EC 1.14.13.-, 1.14.14.1
   H+ + NADPH + O2 + lovastatin-hydroxyacid form -> 2 H2O + NADP+ + 6'-exomethylene-lovastatin-acid form  (endoplasmic reticulum)
   Genes: V3C99_008127
   Evidence: PMID 15998357

494. efflux of lovastatin lactone by P-gp from the enterocytes into lumen (MAR12782), EC 3.6.3.44
   ATP [cytosol] + H2O [cytosol] + lovastatin lactone form [cytosol] -> ADP [cytosol] + H+ [cytosol] + Pi [cytosol] + lovastatin lactone form [extracellular]
   Genes: V3C99_006669 or V3C99_010198
   Evidence: PMID 20103563

495. uptake of lovastatin by enterocytes (MAR12783)
   lovastatin lactone form [extracellular] <-> lovastatin lactone form [cytosol]
   Evidence: PMID 16714062

496. LVSTitr (MAR12965)
   lovastatin lactone form [cytosol] <-> lovastatin lactone form [endoplasmic reticulum]

497. oxidation of lovastatin to 3-hydroxy-lovastatin in hepatocytes (MAR12779), EC 1.14.13.-, 1.14.14.1
   H+ + NADPH + O2 + lovastatin lactone form -> H2O + NADP+ + 3''-hydroxy-lovastatin lactone form  (endoplasmic reticulum)
   Genes: V3C99_008127
   Evidence: PMID 1929403, 15998357, 11029845

498. 3HLVSTitr (MAR12893)
   3''-hydroxy-lovastatin lactone form [endoplasmic reticulum] <-> 3''-hydroxy-lovastatin lactone form [cytosol]

499. oxidation of lovastatin to 6-beta-hydroxy-lovastatin in hepatocytes (MAR12780), EC 1.14.13.-, 1.14.14.1
   H+ + NADPH + O2 + lovastatin lactone form -> H2O + NADP+ + 6'-beta-hydroxy-lovastatin lactone form  (endoplasmic reticulum)
   Genes: V3C99_008127
   Evidence: PMID 1929403, 15998357, 11029845

500. oxidation of lovastatin to 6-exomethylene-lovastatin in hepatocytes (MAR12781), EC 1.14.13.-, 1.14.14.1
   H+ + NADPH + O2 + lovastatin lactone form -> 2 H2O + NADP+ + 6'-exomethylene-lovastatin lactone form  (endoplasmic reticulum)
   Genes: V3C99_008127
   Evidence: PMID 1929403, 15998357, 11029845

501. efflux of midazolam-glucuronide into hepatic vein (MAR12784)
   Midazolam-glucuronide [cytosol] <-> Midazolam-glucuronide [extracellular]
   Evidence: PMID 18256203, 7199324

502. uptake of midazolam by enterocytes (MAR12785)
   Midazolam [extracellular] <-> Midazolam [cytosol]
   Evidence: PMID 17498391

503. efflux of midazolam by P-gp from the enterocytes into lumen (MAR12786), EC 3.6.3.44
   ATP [cytosol] + H2O [cytosol] + Midazolam [cytosol] -> ADP [cytosol] + H+ [cytosol] + Pi [cytosol] + Midazolam [extracellular]
   Genes: V3C99_006669 or V3C99_010198
   Evidence: PMID 12751631

504. MDZitr (MAR12968)
   Midazolam [cytosol] <-> Midazolam [endoplasmic reticulum]

505. MDZGLChr (MAR12995)
   UDP-glucuronate + Midazolam -> UDP + Midazolam-glucuronide  (endoplasmic reticulum)

506. MDZGLCitr (MAR12969)
   Midazolam-glucuronide [endoplasmic reticulum] <-> Midazolam-glucuronide [cytosol]

507. glucuronidation of pravastatin in hepatocytes (MAR12822)
   UDP-glucuronate + pravastatin -> H+ + UDP + pravastatin glucuronide  (endoplasmic reticulum)
   Evidence: PMID 1680649, 11950779

508. PVSGLUCitr (MAR12980)
   pravastatin glucuronide [endoplasmic reticulum] <-> pravastatin glucuronide [cytosol]

509. efflux of pravastatin glucuronide into bile (MAR12823)
   ATP [cytosol] + H2O [cytosol] + pravastatin glucuronide [cytosol] -> ADP [cytosol] + H+ [cytosol] + Pi [cytosol] + pravastatin glucuronide [extracellular]
   Genes: V3C99_006669 or V3C99_010198
   Evidence: PMID 16714062, 17177112

510. exit of pravastatin glucuronide into hepatic vein (MAR12824)
   pravastatin glucuronide [cytosol] <-> pravastatin glucuronide [extracellular]
   Evidence: PMID 1680649, 11192473, 9804052, 16714062, 18563955

511. uptake of pravastatin by enterocytes via proton coupled mechanism (MAR12825)
   H+ [extracellular] + pravastatin [extracellular] <-> H+ [cytosol] + pravastatin [cytosol]
   Evidence: PMID 11192473, 1680649

512. pravastatin exit into portal blood (MAR12827)
   pravastatin [cytosol] <-> pravastatin [extracellular]
   Evidence: PMID 11192473

513. PVSitr (MAR12979)
   pravastatin [cytosol] <-> pravastatin [endoplasmic reticulum]

514. formation of triol metabolite of pravastatin in hepatocytes (MAR12869), EC 1.14.13.-
   2 H+ + 2 NADPH + 2 O2 + pravastatin -> H2O2 + 2 NADP+ + triol metabolite of pravastatin  (endoplasmic reticulum)
   Genes: V3C99_008127
   Evidence: PMID 9929499, 1680649, 9804052, 11192474

515. TRIPVSitr (MAR13019)
   triol metabolite of pravastatin [endoplasmic reticulum] <-> triol metabolite of pravastatin [cytosol]

516. efflux of triol metabolite of pravastatin into bile (MAR12870)
   ATP [cytosol] + H2O [cytosol] + triol metabolite of pravastatin [cytosol] -> ADP [cytosol] + H+ [cytosol] + Pi [cytosol] + triol metabolite of pravastatin [extracellular]
   Genes: V3C99_006669 or V3C99_010198
   Evidence: PMID 16714062, 17177112

517. exit of triol metabolite of pravastatin into hepatic vein (MAR12871)
   triol metabolite of pravastatin [cytosol] <-> triol metabolite of pravastatin [extracellular]
   Evidence: PMID 1680649, 11192473, 9804052, 16714062, 18563955

518. efflux of simvastatin dihydroxy acid form into bile (MAR12838)
   ATP [cytosol] + H2O [cytosol] + simvastatin dihydroxy acid form [cytosol] -> ADP [cytosol] + H+ [cytosol] + Pi [cytosol] + simvastatin dihydroxy acid form [extracellular]
   Genes: V3C99_006669 or V3C99_010198
   Evidence: PMID 19482594, 16321621, 15497697
   Note: ISBN:9780071769396

519. efflux of simvastatin dihydroxy acid form into hepatic vein (MAR12840)
   simvastatin dihydroxy acid form [cytosol] <-> simvastatin dihydroxy acid form [extracellular]
   Evidence: PMID 1971563

520. beta-glucuronidation of simvastatin-acyl-glucuronide to simvastatin dihydroxy acid form (MAR12839), EC 3.2.1.31
   H2O + simvastatin-acyl-glucuronide -> glucuronate + H+ + simvastatin dihydroxy acid form  (endoplasmic reticulum)
   Genes: V3C99_003803
   Evidence: PMID 11950779

521. glucuronidation of the open acid form of simvastatin (MAR12843), EC 2.4.1.17
   UDP-glucuronate + simvastatin dihydroxy acid form -> UDP + simvastatin-acyl-glucuronide  (endoplasmic reticulum)
   Genes: V3C99_007068 or V3C99_007540
   Evidence: PMID 11950779

522. spontaneous conversion of glucuronide to lactone form of simvastatin (MAR12842)
   simvastatin-acyl-glucuronide -> glucuronate + simvastatin lactone form  (endoplasmic reticulum)
   Evidence: PMID 11950779

523. SMVitr (MAR13012)
   simvastatin lactone form [cytosol] <-> simvastatin lactone form [endoplasmic reticulum]

524. SMVACIDitr (MAR13020)
   simvastatin dihydroxy acid form [cytosol] <-> simvastatin dihydroxy acid form [endoplasmic reticulum]

525. efflux of simvastatin by P-gp from the enterocytes into lumen (MAR12841), EC 3.6.3.44
   ATP [cytosol] + H2O [cytosol] + simvastatin lactone form [cytosol] -> ADP [cytosol] + H+ [cytosol] + Pi [cytosol] + simvastatin lactone form [extracellular]
   Genes: V3C99_006669 or V3C99_010198
   Evidence: PMID 15616150

526. uptake of simvastatin by enterocytes (MAR12846)
   simvastatin lactone form [extracellular] <-> simvastatin lactone form [cytosol]
   Evidence: PMID 16714062

527. conversion of simvastatin pro-drug to active form (MAR12844), EC 3.1.1.2
   H2O + simvastatin lactone form -> H+ + simvastatin dihydroxy acid form  (cytosol)
   Genes: V3C99_006365 or V3C99_006366
   Evidence: PMID 1976071, 9321523, 1971563, 11950779

528. conversion of open acid form to lactone form of simvastatin (MAR12845)
   ATP + simvastatin dihydroxy acid form -> AMP + PPi + simvastatin lactone form  (cytosol)
   Evidence: PMID 11950779

529. uptake of tacrolimus by enterocytes (MAR12851)
   Tacrolimus [extracellular] <-> Tacrolimus [cytosol]
   Evidence: PMID 12676880

530. efflux of tacrolimus into intestinal lumen by P-gp (MAR12852)
   ATP [cytosol] + H2O [cytosol] + Tacrolimus [cytosol] -> ADP [cytosol] + H+ [cytosol] + Pi [cytosol] + Tacrolimus [extracellular]
   Genes: V3C99_006669 or V3C99_010198
   Note: https://link.springer.com/chapter/10.1007/978-1-4419-0840-7_2

531. TACRitr (MAR12982)
   Tacrolimus [cytosol] <-> Tacrolimus [endoplasmic reticulum]